# GDI2
Organism: Homo sapiens
Evidence: text mining, prediction, high-throughput screens or automatic expansion of pathway diagrams; not curated as such by hand
Identifier: P50395
Protein name: Rab GDP dissociation inhibitor beta

Text-mined or predicted regulation:
Transcription factors without a cited paper, each regulates transcription of GDI2: ATF2, BACH2, BATF, BHLHE40, GLYR1, KMT2A, MEF2C, NFATC1, PAX5, RUNX3, SOX6, ZBED1, ZNF207, ZNF384 [ReMap, DoRothEA confidence D]; BCL11A, IRF4 [HOCOMOCO, ReMap, DoRothEA confidence C]; CEBPA, CTCF, E2F4, ETS1, FOS, MITF, PRDM14, TFAP2C [PAZAR, DoRothEA confidence D]; E2F1 [RegNetwork, TRED, DoRothEA confidence D]; HNF4A [ENCODE-proximal, PAZAR, DoRothEA confidence D]; MAFF, MAFK, MYC [ENCODE-proximal]; STAT1 [ARACNe-GTEx, PAZAR, DoRothEA confidence D]